L-histidine biosynthesis in Campylobacter upsaliensis

Class: Amino-acid biosynthesis. Proteins placed by automatic annotation (unreviewed entries).

Sub-pathway: L-histidine from 5-phospho-alpha-D-ribose 1-diphosphate
Step 1 of 9: ATP phosphoribosyltransferase (EC 2.4.2.17). Genes: hisG (CT510_04095, A0A5L8V3S1)
  1-(5-phospho-beta-D-ribosyl)-ATP + diphosphate = 5-phospho-alpha-D-ribose 1-diphosphate + ATP [RHEA:18473]
Step 3 of 9: phosphoribosyl-AMP cyclohydrolase (EC 3.5.4.19); phosphoribosyl-ATP diphosphatase (EC 3.6.1.31). Genes: hisI (CT510_04045, A0A7U8B2Y8)
  1-(5-phospho-beta-D-ribosyl)-5'-AMP + H2O = 1-(5-phospho-beta-D-ribosyl)-5-[(5-phospho-beta-D-ribosylamino)methylideneamino]imidazole-4-carboxamide [RHEA:20049]
  1-(5-phospho-beta-D-ribosyl)-ATP + H2O = 1-(5-phospho-beta-D-ribosyl)-5'-AMP + diphosphate + H(+) [RHEA:22828]
Step 4 of 9: 1-(5-phosphoribosyl)-5-[(5-phosphoribosylamino)methylideneamino]imidazole-4-carboxamide isomerase (EC 5.3.1.16). Genes: hisA (CT510_04065, A0A7U8G8N4)
  1-(5-phospho-beta-D-ribosyl)-5-[(5-phospho-beta-D-ribosylamino)methylideneamino]imidazole-4-carboxamide = 5-[(5-phospho-1-deoxy-D-ribulos-1-ylimino)methylamino]-1-(5-phospho-beta-D-ribosyl)imidazole-4-carboxamide [RHEA:15469]
Step 5 of 9: imidazole glycerol-phosphate synthase (EC 4.3.2.10). Genes: hisF (CT510_04055, A0A5L4V7A6)
  5-[(5-phospho-1-deoxy-D-ribulos-1-ylimino)methylamino]-1-(5-phospho-beta-D-ribosyl)imidazole-4-carboxamide + L-glutamine = D-erythro-1-(imidazol-4-yl)glycerol 3-phosphate + 5-amino-1-(5-phospho-beta-D-ribosyl)imidazole-4-carboxamide + L-glutamate + H(+) [RHEA:24793]
Step 5 of 9: imidazole glycerol-phosphate synthase (EC 4.3.2.10); glutaminase (EC 3.5.1.2). Genes: hisH (CT510_04070, A0A7U8B2Y2)
  5-[(5-phospho-1-deoxy-D-ribulos-1-ylimino)methylamino]-1-(5-phospho-beta-D-ribosyl)imidazole-4-carboxamide + L-glutamine = D-erythro-1-(imidazol-4-yl)glycerol 3-phosphate + 5-amino-1-(5-phospho-beta-D-ribosyl)imidazole-4-carboxamide + L-glutamate + H(+) [RHEA:24793]
  L-glutamine + H2O = L-glutamate + NH4(+) [RHEA:15889]
Step 6 of 9: imidazoleglycerol-phosphate dehydratase (EC 4.2.1.19); histidinol-phosphatase (EC 3.1.3.15). Genes: hisB (CT510_04085, A0A7U8G8J9)
  D-erythro-1-(imidazol-4-yl)glycerol 3-phosphate = 3-(imidazol-4-yl)-2-oxopropyl phosphate + H2O [RHEA:11040]
  L-histidinol phosphate + H2O = L-histidinol + phosphate [RHEA:14465]
Step 7 of 9: histidinol-phosphate transaminase (EC 2.6.1.9). Genes: hisC (CT510_07185, A0A7U8G9C5)
  L-histidinol phosphate + 2-oxoglutarate = 3-(imidazol-4-yl)-2-oxopropyl phosphate + L-glutamate [RHEA:23744]
Step 9 of 9: histidinol dehydrogenase (EC 1.1.1.23). Genes: hisD (CT510_04090, A0A5L4DKL8)
  L-histidinol + 2 NAD(+) + H2O = L-histidine + 2 NADH + 3 H(+) [RHEA:20641]
